Organism: Panicum hallii
Source: MapMan bin assignment (PLAZA 5.0)

MRNA enzyme (1):
Pahal.8G121100

MRNA cap methyltransferase (2):
Pahal.6G055800, Pahal.7G227700

CBP80-CBP20 mRNA Cap-Binding complex (2):
Pahal.1G304700, Pahal.9G468400

MapMan bin: RNA processing > RNA 5'-end capping
Identifier: 16.1
Parent bin: RNA processing
Child terms with annotated genes: RNA processing > RNA 5'-end capping > mRNA capping enzyme (1); RNA processing > RNA 5'-end capping > mRNA cap methyltransferase (2); RNA processing > RNA 5'-end capping > CBP80-CBP20 mRNA Cap-Binding complex (CBC) (2)
